Proline degradation in Methanomicrobium antiquum DSM 21220

Genome GCF_029633915.1 (Euryarchaeota); 1 of 2 orthologous groups present.

- AdhE, Succinate-semialdehyde dehydrogenase (COG1012; EC 1.2.1.16): L1994_RS01065 (WP_278099854.1, 447 aa), L1994_RS06595 (WP_278098665.1, 498 aa)
  (1) succinate semialdehyde + NADP(+) + H2O = succinate + NADPH + 2 H(+). (2) succinate semialdehyde + NAD(+) + H2O = succinate + NADH + 2 H(+)
Not found in this genome: PutA (COG0506)
